Organism: Yersinia pestis CO92
Source: YPES214092Cyc 21.5 (computationally predicted pathway/genome database)

Steps:
1. L-serine => H+ + 2-aminoprop-2-enoate + H2O
   enzyme: L-serine dehydratase, encoded by sdaA (YPO1771)
2. 2-aminoprop-2-enoate => 2-iminopropanoate (spontaneous)
   part of the overall reaction L-serine => pyruvate + ammonium
   enzyme: L-serine dehydratase, encoded by sdaA (YPO1771)
3. H+ + 2-iminopropanoate + H2O => pyruvate + ammonium (EC 3.5.99.10; spontaneous)
   part of the overall reaction L-serine => pyruvate + ammonium
   enzyme: L-serine dehydratase, encoded by sdaA (YPO1771)

Genes (1): YPO_RS09840

Pathway name: L-serine degradation

Identifier: SERDEG-PWY
Pathway class: L-serine Degradation
Evidence: computational
